Organism: Coprobacter fastidiosus NSB1 = JCM 33896. Proteins placed by automatic annotation (unreviewed entries).

Sub-pathway: 2-amino-4-hydroxy-6-hydroxymethyl-7,8-dihydropteridine diphosphate from 7,8-dihydroneopterin triphosphate
Step 3 of 4: dihydroneopterin aldolase (EC 4.1.2.25). Genes: BC742_0765 (A0A495WGK9)
  7,8-dihydroneopterin = 6-hydroxymethyl-7,8-dihydropterin + glycolaldehyde [RHEA:10540]

Sub-pathway: 5,6,7,8-tetrahydrofolate from 7,8-dihydrofolate
Step 1 of 1: dihydrofolate reductase (EC 1.5.1.3). Genes: BC742_1923 (A0A495VR78)
  (6S)-5,6,7,8-tetrahydrofolate + NADP(+) = 7,8-dihydrofolate + NADPH + H(+) [RHEA:15009]

Not placed at a step:
Other members. Genes: BC742_2045 (A0A495VQ76), BC742_1162 (A0A495WE62)

Pathway: tetrahydrofolate biosynthesis (cofactor biosynthesis) in Coprobacter fastidiosus NSB1 = JCM 33896.
